Hypericibacter-adhaerens (paromita98/RECONSTRUCTION-OF-GENOME-SCALE-METABOLIC-MODEL): L-phenylalanine degradation IV (mammalian, via side chain)
Organism: Hypericibacter adhaerens
32 reactions and 23 genes.

1. L-Tryptophan:2-oxoglutarate aminotransferase (rxn00483_c0), EC 2.6.1.1, 2.6.1.57, 2.6.1.27
   2-Oxoglutarate + L-Tryptophan <=> L-Glutamate + Indolepyruvate  (cytosol)
   Genes: NZ_CP042582_1_1110883_1112049 or NZ_CP042582_1_1936858_1938024 or NZ_CP042582_1_2632796_2633956

2. L-Phenylalanine:2-oxoglutarate aminotransferase (rxn00493_c0), EC 2.6.1.1, 2.6.1.57, 2.6.1.27
   2-Oxoglutarate + L-Phenylalanine <=> L-Glutamate + Phenylpyruvate  (cytosol)
   Genes: NZ_CP042582_1_1110883_1112049 or NZ_CP042582_1_1936858_1938024 or NZ_CP042582_1_2632796_2633956

3. 5-Hydroxy-L-tryptophan:2-oxoglutarate aminotransferase (rxn01947_c0), EC 2.6.1.1, 2.6.1.57, 2.6.1.27
   2-Oxoglutarate + 5-Hydroxy-L-tryptophan <=> L-Glutamate + 5-Hydroxyindolepyruvate  (cytosol)
   Genes: NZ_CP042582_1_1110883_1112049 or NZ_CP042582_1_1936858_1938024 or NZ_CP042582_1_2632796_2633956

4. Phenyllactate:NAD+ oxidoreductase (rxn00997_c0), EC 1.1.1.110, 1.1.1.222
   NAD + PLCT <=> H+ + NADH + Phenylpyruvate  (cytosol)

5. Phenyllactate:NADP+ oxidoreductase (rxn00998_c0), EC 1.1.1.110, 1.1.1.222
   NADP + PLCT <=> H+ + NADPH + Phenylpyruvate  (cytosol)

6. Phenylpyruvate:oxygen oxidoreductase (hydroxylating,decarboxylating) (rxn00999_c0), EC 1.13.11.27
   O2 + Phenylpyruvate => CO2 + 2-Hydroxyphenylacetate  (cytosol)
   Genes: NZ_CP042582_1_1448730_1449776

7. Indolelactate:NAD+ oxidoreductase (rxn01447_c0), EC 1.1.1.110, 1.1.1.222
   NAD + Indolelactate <=> H+ + NADH + Indolepyruvate  (cytosol)

8. Tryptamine:oxygen oxidoreductase(deaminating)(flavin-containing) (rxn01564_c0), EC 1.4.3.4, 1.4.3.9
   H2O + O2 + Tryptamine => H2O2 + NH3 + Indoleacetaldehyde  (cytosol)

9. Tyramine:oxygen oxidoreductase(deaminating)(flavin-containing) (rxn01715_c0), EC 1.4.3.4, 1.4.3.9
   H2O + O2 + Tyramine => H2O2 + NH3 + 4-Hydroxyphenylacetaldehyde  (cytosol)

10. Aminoacetone:oxygen oxidoreductase(deaminating)(flavin-containing) (rxn01833_c0), EC 1.4.3.4, 1.4.3.9
   H2O + O2 + Aminoacetone => H2O2 + NH3 + 2-Oxopropanal  (cytosol)

11. 4-[(1R)-2-Amino-1-hydroxyethyl]-1,2-benzenediol:oxygen oxidoreductase(deaminating)(flavin-containing) (rxn01836_c0), EC 1.4.3.4, 1.4.3.9
   H2O + O2 + Arterenol => H2O2 + NH3 + 3,4-Dihydroxymandelaldehyde  (cytosol)

12. Phenethylamine:oxygen oxidoreductase (deaminating) (rxn01903_c0), EC 1.4.3.4, 1.4.3.9
   H2O + O2 + Phenethylamine => H2O2 + NH3 + alpha-Tolualdehyde  (cytosol)

13. Phenylacetaldehyde:NAD+ oxidoreductase (rxn01840_c0), EC 1.2.1.5
   H2O + NAD + alpha-Tolualdehyde <=> H+ + NADH + PACT  (cytosol)
   Genes: NZ_CP042582_1_1089414_1090832 or NZ_CP042582_1_1453687_1452206 or NZ_CP042582_1_1532107_1530818 or NZ_CP042582_1_1991479_1992948 or NZ_CP042582_1_2425901_2427379 or NZ_CP042582_1_2951513_2950020 or NZ_CP042582_1_2965782_2967065 or NZ_CP042582_1_3060313_3058838 or NZ_CP042582_1_3361473_3360076 or NZ_CP042582_1_4032050_4030602 or NZ_CP042582_1_4076537_4075089 or NZ_CP042582_1_5062143_5063585 or NZ_CP042582_1_5118414_5119880 or NZ_CP042582_1_5321976_5320555 or NZ_CP042582_1_5355824_5357293 or NZ_CP042582_1_714581_713151 or NZ_CP042582_1_716219_714801 or NZ_CP042582_1_722173_720722 or NZ_CP042582_1_957101_958552

14. Phenylacetate:CoA ligase (rxn01842_c0), EC 6.2.1.30, 6.2.1.21
   ATP + CoA + PACT => PPi + 2 H+ + AMP + Phenylacetyl-CoA  (cytosol)

15. 5-Hydroxytryptamine:oxygen oxidoreductase(deaminating)(flavin-containing) (rxn02081_c0), EC 1.4.3.4, 1.4.3.9
   H2O + O2 + Serotonin => H2O2 + NH3 + 5-Hydroxyindoleacetaldehyde  (cytosol)

16. 4-[(1R)-1-Hydroxy-2-(methylamino)ethyl]-1,2-benzenediol:oxygen oxidoreductase(deaminating)(flavin-containing) (rxn02087_c0), EC 1.4.3.4, 1.4.3.9
   H2O + O2 + L-Adrenaline => H2O2 + Methanamine + 3,4-Dihydroxymandelaldehyde  (cytosol)

17. 4-hydroxyphenyllactate:NAD+ oxidoreductase (rxn02392_c0), EC 1.1.1.110, 1.1.1.222
   NAD + HPL <=> H+ + NADH + p-hydroxyphenylpyruvate  (cytosol)

18. 4-Hydroxyphenylpyruvate:oxygen oxidoreductase (hydroxylating,decarboxylating) (rxn01827_c0), EC 1.13.11.27
   O2 + p-hydroxyphenylpyruvate => CO2 + Homogentisate  (cytosol)
   Genes: NZ_CP042582_1_1448730_1449776

19. (R)-3-(4-hydroxyphenyl)lactate:NAD+ 2-oxidoreductase (rxn02393_c0), EC 1.1.1.110, 1.1.1.222
   NAD + (R)-3-(4-Hydroxyphenyl)lactate <=> H+ + NADH + p-hydroxyphenylpyruvate  (cytosol)

20. 4-Hydroxyphenyllactate:NADP+ oxidoreductase (rxn02394_c0), EC 1.1.1.110, 1.1.1.222
   NADP + HPL <=> H+ + NADPH + p-hydroxyphenylpyruvate  (cytosol)

21. (R)-3-(4-hydroxyphenyl)lactate:NADP+ 2-oxidoreductase (rxn02395_c0), EC 1.1.1.110, 1.1.1.222
   NADP + (R)-3-(4-Hydroxyphenyl)lactate <=> H+ + NADPH + p-hydroxyphenylpyruvate  (cytosol)

22. N-Acetylputrescine:oxygen oxidoreductase(deaminating)(flavin-containing) (rxn02826_c0), EC 1.4.3.4, 1.4.3.9
   H2O + O2 + N-Acetylputrescine => H2O2 + NH3 + N4-Acetylaminobutanal  (cytosol)

23. 4-(2-Aminoethyl)-1,2-benzenediol:oxygen oxidoreductase(deaminating)(flavin-containing) (rxn02993_c0), EC 1.4.3.4, 1.4.3.9
   H2O + O2 + Dopamine => H2O2 + NH3 + Protocatechuatealdehyde  (cytosol)

24. N-Methylhistamine:oxygen oxidoreductase (deaminating) (copper-containing) (rxn03195_c0), EC 1.4.3.4, 1.4.3.9
   H2O + O2 + 3-Methylhistamine => H2O2 + NH3 + Methylimidazoleacetaldehyde  (cytosol)

25. 3-Methoxytyramine:oxygen oxidoreductase (deaminating) (copper-containing) (rxn03342_c0), EC 1.4.3.4, 1.4.3.9
   H2O + O2 + 3-Methoxytyramine => H2O2 + NH3 + 3-Methoxy-4-hydroxyphenylacetaldehyde  (cytosol)

26. L-Normetanephrine:oxygen oxidoreductase (deaminating) (copper-containing) (rxn03345_c0), EC 1.4.3.4, 1.4.3.9
   H2O + O2 + L-Normetanephrine => H2O2 + NH3 + 3-Methoxy-4-hydroxyphenylglycolaldehyde  (cytosol)

27. L-Metanephrine:oxygen oxidoreductase (deaminating) (flavin-containing) (rxn03346_c0), EC 1.4.3.4, 1.4.3.9
   H2O + O2 + L-Metanephrine => H2O2 + Methanamine + 3-Methoxy-4-hydroxyphenylglycolaldehyde  (cytosol)

28. 3-Hydroxykynurenamine:oxygen oxidoreductase(deaminating)(flavin-containing) (rxn03358_c0), EC 1.4.3.4, 1.4.3.9
   O2 + 3-Hydroxykynurenamine => H2O2 + NH3 + Quinoline-4,8-diol  (cytosol)

29. 5-Hydroxykynurenamine:oxygen oxidoreductase(deaminating)(flavin-containing) (rxn03359_c0), EC 1.4.3.4, 1.4.3.9
   O2 + 5-Hydroxykynurenamine => H2O2 + NH3 + Quinoline-4,6-diol  (cytosol)

30. didemethylcitalopram:oxygen oxidoreductase(deaminating)(flavin-containing) (rxn11875_c0), EC 1.4.3.4, 1.4.3.9
   H2O + O2 + Didemethylcitalopram => H2O2 + NH3 + Citalopram aldehyde  (cytosol)

31. Citalopram:oxygen oxidoreductase(deaminating)(flavin-containing) (rxn12038_c0), EC 1.4.3.4, 1.4.3.9
   H2O + O2 + Citalopram => H2O2 + (CH3)2NH + Citalopram aldehyde  (cytosol)

32. Demethylcitalopram:oxygen oxidoreductase(deaminating)(flavin-containing) (rxn12039_c0), EC 1.4.3.4, 1.4.3.9
   H2O + O2 + Demethylcitalopram => H2O2 + Methanamine + Citalopram aldehyde  (cytosol)